Gut microbiome atlas model msp_0149: Lysine degradation
Organism: unclassified Bacteroides (metagenomic species pangenome msp_0149)
3 reactions.
The model file names no subsystems; reactions are grouped by the subsystem or pathway that their identifiers have in BiGG, VMH, KEGG or MetaCyc, so a group may be only a fragment of its pathway.

1. L-Lysine 2,3-aminomutase (rxn00321), EC 5.4.3.2
   L-Lysine <=> L-beta-Lysine  (cytosol)

2. Butanoyl-CoA:acetoacetate CoA-transferase (rxn00994), EC 2.8.3.9
   Butyryl-CoA + Acetoacetate <=> Butyrate + Acetoacetyl-CoA  (cytosol)

3. 5,10-Methylenetetrahydrofolate:glycine hydroxymethyltransferase (rxn02351), EC 2.1.2.1, 4.1.2.-
   Glycine + 4-Trimethylammoniobutanal <=> 3-Hydroxy-N6,N6,N6-trimethyl-L-lysine  (cytosol)